Alpha-ribazole biosynthesis in Prauserella muralis

Class: Nucleoside biosynthesis. Proteins placed by automatic annotation (unreviewed entries).

Sub-pathway: alpha-ribazole from 5,6-dimethylbenzimidazole
Step 1 of 2: nicotinate-nucleotide--dimethylbenzimidazole phosphoribosyltransferase (EC 2.4.2.21). Genes: BAY60_10885 (A0A2V4B1H4), BAY60_12315 (A0A2V4B2X5)
  5,6-dimethylbenzimidazole + nicotinate beta-D-ribonucleotide = alpha-ribazole 5'-phosphate + nicotinate + H(+) [RHEA:11196]
